LPS lipid A biosynthesis in Nereida ignava

Class: Bacterial outer membrane biogenesis. Proteins placed by automatic annotation (unreviewed entries).

Member: glucosamine-1-phosphate N-acetyltransferase (EC 2.3.1.157); UDP-N-acetylglucosamine diphosphorylase (EC 2.7.7.23). Genes: glmU (NIG5292_00634, A0A0U1NJ86)
  alpha-D-glucosamine 1-phosphate + acetyl-CoA = N-acetyl-alpha-D-glucosamine 1-phosphate + CoA + H(+) [RHEA:13725]
  N-acetyl-alpha-D-glucosamine 1-phosphate + UTP + H(+) = UDP-N-acetyl-alpha-D-glucosamine + diphosphate [RHEA:13509]
Member: lipid-A-disaccharide synthase (EC 2.4.1.182). Genes: lpxB (NIG5292_00331, A0A0U1NHW9)
  a lipid X + a UDP-2-N,3-O-bis[(3R)-3-hydroxyacyl]-alpha-D-glucosamine = a lipid A disaccharide + UDP + H(+) [RHEA:67828]
